A KEGG organism pathway
Organism: Salpingoeca rosetta (Eukaryotes > Protists > other Opisthokonta > Choanoflagellates)
The steps and any description are KEGG's general ones. This genome's genes are matched to them by orthology.

Reaction sequence 1:
Step 1: Tetrahydrofolate <=> 5,10-Methylenetetrahydrofolate. 5,10-Methylenetetrahydrofolate + Glycine + H2O <=> Tetrahydrofolate + L-Serine (R00945, EC 2.1.2.1). Catalysed by glycine hydroxymethyltransferase: PTSG_06282.
Step 2: 5,10-Methylenetetrahydrofolate <=> 5,10-Methenyltetrahydrofolate. 5,10-Methylenetetrahydrofolate + NADP+ <=> 5,10-Methenyltetrahydrofolate + NADPH (R01220, EC 1.5.1.5). Catalysed by methylenetetrahydrofolate dehydrogenase (NADP+) / methenyltetrahydrofolate cyclohydrolase / formyltetrahydrofolate synthetase: PTSG_09498.
Step 3: 5,10-Methenyltetrahydrofolate <=> 10-Formyltetrahydrofolate. 5,10-Methenyltetrahydrofolate + H2O <=> 10-Formyltetrahydrofolate + H+ (R01655, EC 3.5.4.9). Catalysed by methylenetetrahydrofolate dehydrogenase (NADP+) / methenyltetrahydrofolate cyclohydrolase / formyltetrahydrofolate synthetase: PTSG_09498.
Step 4: 10-Formyltetrahydrofolate <=> Tetrahydrofolate. Tetrahydrofolate + Formate + ATP <=> ADP + Orthophosphate + 10-Formyltetrahydrofolate (R00943, EC 6.3.4.3). Catalysed by methylenetetrahydrofolate dehydrogenase (NADP+) / methenyltetrahydrofolate cyclohydrolase / formyltetrahydrofolate synthetase: PTSG_09498.

Reaction sequence 2:
Step 1: L-Serine + L-Homocysteine => L-Cystathionine. L-Serine + L-Homocysteine <=> L-Cystathionine + H2O (R01290, EC 4.2.1.22). Catalysed by cystathionine beta-synthase: PTSG_07356, PTSG_07374.
Step 2: L-Cystathionine => L-Cysteine. L-Cystathionine + H2O <=> L-Cysteine + Ammonia + 2-Oxobutanoate (R01001, EC 4.4.1.1). Catalysed by cystathionine gamma-lyase: PTSG_08968.

Reaction sequence 3 (genes listed for only part of it):
Step 1: L-Methionine => S-Adenosyl-L-methionine. Orthophosphate + Diphosphate + S-Adenosyl-L-methionine <=> ATP + L-Methionine + H2O (R00177, EC 2.5.1.6). Catalysed by S-adenosylmethionine synthetase: PTSG_09638.
Step 2: S-Adenosyl-L-methionine => S-Adenosyl-L-homocysteine. Reaction R04858. No gene is listed for this step.
Step 3: S-Adenosyl-L-homocysteine => L-Homocysteine. S-Adenosyl-L-homocysteine + H2O <=> Adenosine + L-Homocysteine (R00192, EC 3.13.2.1). Catalysed by adenosylhomocysteinase: PTSG_01184.
Step 4: L-Serine + L-Homocysteine => L-Cystathionine. Reaction R01290 (PTSG_07356, PTSG_07374), as in step 1 of reaction sequence 2.

Further reactions:
  Betaine aldehyde => Betaine. Betaine aldehyde + NAD+ + H2O <=> Betaine + NADH + 2 H+ (R02565, EC 1.2.1.8). Catalysed by aldehyde dehydrogenase family 7 member A1: PTSG_07579.
  Betaine aldehyde => Betaine. Betaine aldehyde + NADP+ + H2O <=> Betaine + NADPH + 2 H+ (R02566, EC 1.2.1.8). Catalysed by aldehyde dehydrogenase family 7 member A1: PTSG_07579.
  5-Methyltetrahydrofolate <=> Tetrahydrofolate. 5-Methyltetrahydrofolate + L-Homocysteine <=> Tetrahydrofolate + L-Methionine (R00946, EC 2.1.1.13). Catalysed by 5-methyltetrahydrofolate--homocysteine methyltransferase: PTSG_01727.
  5,10-Methylenetetrahydrofolate <=> Dihydrofolate. dUMP + 5,10-Methylenetetrahydrofolate <=> Dihydrofolate + dTMP (R02101, EC 2.1.1.45). Catalysed by thymidylate synthase: PTSG_09625.
  Dihydrofolate <=> Tetrahydrofolate. Tetrahydrofolate + NAD+ <=> Dihydrofolate + NADH + H+ (R00936, EC 1.5.1.3). Catalysed by dihydrofolate reductase: PTSG_02278.
  Dihydrofolate <=> Tetrahydrofolate. Tetrahydrofolate + NADP+ <=> Dihydrofolate + NADPH + H+ (R00939, EC 1.5.1.3). Catalysed by dihydrofolate reductase: PTSG_02278.
  5,10-Methylenetetrahydrofolate => 5-Methyltetrahydrofolate. 5-Methyltetrahydrofolate + NAD+ <=> 5,10-Methylenetetrahydrofolate + NADH + H+ (R07168, EC 1.5.1.54). Catalysed by methylenetetrahydrofolate reductase (NADH): PTSG_12993.
  Folinic acid => 5,10-Methenyltetrahydrofolate. ATP + Folinic acid + H+ <=> ADP + Orthophosphate + 5,10-Methenyltetrahydrofolate (R02301, EC 6.3.3.2). Catalysed by 5-formyltetrahydrofolate cyclo-ligase: PTSG_12124.
  10-Formyltetrahydrofolate <=> Tetrahydrofolate. 10-Formyltetrahydrofolate + 1-(5'-Phosphoribosyl)-5-amino-4-imidazolecarboxamide <=> Tetrahydrofolate + 1-(5'-Phosphoribosyl)-5-formamido-4-imidazolecarboxamide (R04560, EC 2.1.2.3). Catalysed by phosphoribosylaminoimidazolecarboxamide formyltransferase / IMP cyclohydrolase: PTSG_04502.
  L-Homocysteine => L-Methionine. S-Methyl-L-methionine + L-Homocysteine <=> 2 L-Methionine (R11063, EC 2.1.1.10). Catalysed by homocysteine S-methyltransferase: PTSG_08668.
  Folate => Tetrahydrofolate. Tetrahydrofolate + 2 NAD+ <=> Folate + 2 NADH + 2 H+ (R00937, EC 1.5.1.3). Catalysed by dihydrofolate reductase: PTSG_02278.
  Folate => Tetrahydrofolate. Tetrahydrofolate + 2 NADP+ <=> Folate + 2 NADPH + 2 H+ (R00940, EC 1.5.1.3). Catalysed by dihydrofolate reductase: PTSG_02278.
  Folate <=> Dihydrofolate. Dihydrofolate + NAD+ <=> Folate + NADH + H+ (R02235, EC 1.5.1.3). Catalysed by dihydrofolate reductase: PTSG_02278.
  Folate <=> Dihydrofolate. Dihydrofolate + NADP+ <=> Folate + NADPH + H+ (R02236, EC 1.5.1.3). Catalysed by dihydrofolate reductase: PTSG_02278.

Other genes on the map:
  PTSG_07738: glycine decarboxylase multi-enzyme complex P subunit [K00281; EC 1.4.4.2]
  PTSG_08382: dihydrolipoyl dehydrogenase [K00382; EC 1.8.1.4]
  PTSG_05729: glycine cleavage system H protein [K02437]

Name of this pathway: One carbon pool by folate - Salpingoeca rosetta
KEGG pathway sre00670
Class: Metabolism > Metabolism of cofactors and vitamins

Modules complete in this genome:
  C1-unit interconversion, eukaryotes (M00141)
  Cysteine biosynthesis, homocysteine + serine => cysteine (M00338)
